Polyamine metabolism > polyamine degradation > FAD-dependent polyamine oxidase activities > peroxisomal polyamine oxidase (PAO2/3/4)
Arabidopsis thaliana, MapMan bin assignment (PLAZA 5.0)

Identifier: 8.5.2.2
Parent bin: Polyamine metabolism > polyamine degradation > FAD-dependent polyamine oxidase activities

Genes assigned to this bin (3):
- PAO2 (polyamine oxidase 2)
- PAO3 (polyamine oxidase 3)
- PAO4 (polyamine oxidase 4)
